# Phenylalanine metabolism - Sutcliffiella horikoshii
KEGG pathway bhk00360
Organism: Sutcliffiella horikoshii (Prokaryotes > Bacteria > Bacilli > Sutcliffiella)
Projected from a reference pathway through KEGG orthologs, so not all of it need apply to this organism.
Class: Metabolism > Amino acid metabolism

Phenylacetate degradation, phenylaxetate => acetyl-CoA/succinyl-CoA (module M00878, partly present):
1. Phenylacetic acid => Phenylacetyl-CoA. ATP + Phenylacetic acid + CoA <=> AMP + Diphosphate + Phenylacetyl-CoA (R02539, EC 6.2.1.30). Catalysed by phenylacetate-CoA ligase: B4U37_11815.
2. Phenylacetyl-CoA => 2-(1,2-Epoxy-1,2-dihydrophenyl)acetyl-CoA. Phenylacetyl-CoA + Oxygen + NADPH + H+ <=> 2-(1,2-Epoxy-1,2-dihydrophenyl)acetyl-CoA + H2O + NADP+ (R09838, EC 1.14.13.149). Catalysed by ring-1,2-phenylacetyl-CoA epoxidase subunit PaaA: B4U37_11810; ring-1,2-phenylacetyl-CoA epoxidase subunit PaaB: B4U37_11805; ring-1,2-phenylacetyl-CoA epoxidase subunit PaaC: B4U37_11800; ring-1,2-phenylacetyl-CoA epoxidase subunit PaaD: B4U37_11795.
3. 2-(1,2-Epoxy-1,2-dihydrophenyl)acetyl-CoA <=> 2-Oxepin-2(3H)-ylideneacetyl-CoA (R09837, EC 5.3.3.18). Catalysed by 2-(1,2-epoxy-1,2-dihydrophenyl)acetyl-CoA isomerase: B4U37_11780.
4. 2-Oxepin-2(3H)-ylideneacetyl-CoA => 3-Oxo-5,6-dehydrosuberyl-CoA semialdehyde. Reaction R09836. No gene is listed for this step.
5. 3-Oxo-5,6-dehydrosuberyl-CoA semialdehyde => 3-Oxo-5,6-dehydrosuberyl-CoA. Reaction R09820. No gene is listed for this step.
6. 3-Oxo-5,6-dehydrosuberyl-CoA => 5-Carboxy-2-pentenoyl-CoA. 3-Oxo-5,6-dehydrosuberyl-CoA + CoA <=> 5-Carboxy-2-pentenoyl-CoA + Acetyl-CoA (R09839, EC 2.3.1.223). Catalysed by 2-(1,2-epoxy-1,2-dihydrophenyl)acetyl-CoA isomerase: B4U37_11780.
7. 5-Carboxy-2-pentenoyl-CoA => (3S)-3-Hydroxyadipyl-CoA. 5-Carboxy-2-pentenoyl-CoA + H2O <=> (3S)-3-Hydroxyadipyl-CoA (R06942, EC 4.2.1.17). Catalysed by enoyl-CoA hydratase: B4U37_11785.
8. (3S)-3-Hydroxyadipyl-CoA => 3-Oxoadipyl-CoA. (3S)-3-Hydroxyadipyl-CoA + NAD+ <=> 3-Oxoadipyl-CoA + NADH + H+ (R06941, EC 1.1.1.157). Catalysed by 3-hydroxybutyryl-CoA dehydrogenase: B4U37_11770, B4U37_20570.
9. 3-Oxoadipyl-CoA => Succinyl-CoA. Reaction R00829. No gene is listed for this step.

Further reactions:
- 2-Hydroxy-2,4-pentadienoate => 4-Hydroxy-2-oxopentanoate. 2-Hydroxy-2,4-pentadienoate + H2O <=> 4-Hydroxy-2-oxopentanoate (R02601, EC 4.2.1.80). Catalysed by 2-keto-4-pentenoate hydratase: B4U37_13945.
- 4-Hydroxy-2-oxopentanoate => Acetaldehyde. Acetaldehyde + Pyruvate <=> 4-Hydroxy-2-oxopentanoate (R00750, EC 4.1.3.39). Catalysed by 4-hydroxy 2-oxovalerate aldolase: B4U37_13935.
- Phenylpyruvate <=> L-Phenylalanine. L-Phenylalanine + 2-Oxoglutarate <=> Phenylpyruvate + L-Glutamate (R00694, EC 2.6.1.1, 2.6.1.9). Catalysed by aspartate aminotransferase: B4U37_12620; histidinol-phosphate aminotransferase: B4U37_12760, B4U37_11695.
- Phenylpyruvate => 2-Hydroxyphenylacetate. Phenylpyruvate + Oxygen <=> 2-Hydroxyphenylacetate + CO2 (R01372, EC 1.13.11.27). Catalysed by 4-hydroxyphenylpyruvate dioxygenase: B4U37_11700.
- D-Phenylalanine <=> Phenylpyruvate. D-Phenylalanine + 2-Oxoglutarate <=> Phenylpyruvate + D-Glutamate (R01582, EC 2.6.1.21). Catalysed by D-alanine transaminase: B4U37_11205.
- L-Phenylalanine <=> Phenylpyruvate. L-Phenylalanine + H2O + NAD+ <=> Phenylpyruvate + Ammonia + NADH + H+ (R00688, EC 1.4.1.20). Catalysed by phenylalanine dehydrogenase: B4U37_11725.
- 2-Phenylacetamide => Phenylacetic acid. 2-Phenylacetamide + H2O <=> Phenylacetic acid + Ammonia (R02540, EC 3.5.1.4). Catalysed by amidase: B4U37_04125, B4U37_05065.
- L-Phenylalanine => 2-Phenylacetamide. L-Phenylalanine + Oxygen <=> 2-Phenylacetamide + CO2 (R00698, EC 1.11.1.21). Catalysed by catalase-peroxidase: B4U37_01020.
